Organism: Arabidopsis halleri
Source: AhalleriCyc enzyme list, placed on PMN pathways by enzyme name (computationally predicted pathway/genome database)

Steps:
1. (2S)-naringenin + 2-oxoglutarate + dioxygen => apigenin + succinate + CO2 + H2O + H+ (EC 1.14.11.22)
   no enzyme is linked to this step in the database
2. (2S)-naringenin + dioxygen + NADPH => apigenin + NADP+ + 2 H2O (EC 1.14.13)
   no enzyme is linked to this step in the database
3. apigenin + a reduced [NADPH-hemoprotein reductase] + dioxygen => luteolin + an oxidized [NADPH-hemoprotein reductase] + H2O (EC 1.14.14.82)
   no enzyme is linked to this step in the database
   follows step 1
4. (2S)-naringenin + dioxygen + NADPH => (2S)-eriodictyol + NADP+ + H2O (EC 1.14.14.82)
   enzyme: flavonoid 3'-monooxygenase, encoded by Ah1G00960, Ah4G36320, Ah5G33800, Ah6G08640
5. (2S)-eriodictyol + 2-oxoglutarate + dioxygen => luteolin + succinate + CO2 + H2O (EC 1.14.11.22)
   no enzyme is linked to this step in the database
6. H+ + (2S)-eriodictyol + NADPH + dioxygen => luteolin + NADP+ + 2 H2O (EC 1.14.13)
   no enzyme is linked to this step in the database
   follows step 4

Genes (4): Ah1G00960, Ah4G36320, Ah5G33800, Ah6G08640

This is the pathway luteolin biosynthesis

Identifier: PWY-5060
Pathway class: Flavone Biosynthesis
Linked pathways: (2S)-naringenin -> flavonoid biosynthesis
Evidence in the reference record: experimental
References: PMID 10652133, 3738520, 11130659, 11516175, 16137727, 2221917, 12782296, 11773526

Summary (from the reference record of this pathway):
General background: Flavones such as apigenin and luteolin represent one of the most abundant and important subclasses of the 9000 flavonoids described so far [PMID 10652133]. Flavones belong to the most widespread compounds in plants and have been found in all major land-plant lineages. The biosynthesis of flavones has been studied intensively because of their contribution to unique physiological and developmental processes in plants. Luteolin has a defined role as a signalling molecule involved in the induction and expression of nodulation genes [PMID 3738520]. Flavones in general have been demonstrated to be significantly involved in the evolvement of the preferred attractant for bee pollinators, i.e. blue flower colours which are restricted to the higher developed angiosperm plant families [PMID 11130659]. In addition, flavones possess antioxidative activity [PMID 11516175] frequently employed in the prevention of cancer and coronary heart disease [PMID 16137727]. About the pathway: The oxidation of flavanones to flavones is catalyzed by flavone synthases introducing a double bound between the C atoms 2 and 3 of the C-ring. Interestingly, the biosynthesis of flavone is carried out by two completely different flavone synthases, i.e. flavone synthase I (EC 1.14.11.22) and flavone synthase II. While flavone synthase II (FNS II), a membrane bound cytochrome P450 dependent monooxygenase is found in many plant families the soluble dioxygenase flavone synthase I (FNS I) has only been isolated from members of the Apiacea family to date [PMID 2221917]. FNS I belongs to the family of 2-oxoglutarate-dependent dioxygenases which are involved in many different metabolic processes of plants, bacteria, fungi and animals [PMID 11516175]. Among the five 2-oxoglutarate-dependent enzymes involved in flavonoid biosynthesis (compare flavonol biosynthesis) FNS I is considered highly pathway specific because of its distinct substrate specificity [PMID 12782296]. The flavone synthases I and II catalyze the 2,3-desaturation of the flavanone in one step, i.e. the formation of apigenin from naringnin and luteollin from eriodictyol, respectively (this pathway). Although it had been suggested that FSN I may catalyze a sequential C3 hydroxylation and dehydration a vicinal desaturation without the release of a free intermediate was experimentally verified [PMID 12782296]. The formation of the dihydroxylated B-ring compound luteolin requires an additional hydroxylation step carried out by the cytochrome P450 dependent monooxygenase flavonoid 3'(β)-hydroxylase [PMID 11773526]. The two possible routes leading to luteolin (via eridictyol or apigenin) are displayed in this pathway.
